RNA polymerase - Hyphomonas neptunium
KEGG pathway hne03020
Organism: Hyphomonas neptunium (Prokaryotes > Bacteria > Alphaproteobacteria > Hyphomonas)
Genes are placed on KEGG's reference pathway by orthology. The organism may not use every step.
Class: Genetic Information Processing > Transcription

## Genes
  rpoB (HNE_2858): DNA-directed RNA polymerase, beta subunit [K03043; EC 2.7.7.6]
  rpoC (HNE_2857): DNA-directed RNA polymerase, beta' subunit [K03046; EC 2.7.7.6]
  rpoA (HNE_2827): DNA-directed RNA polymerase, alpha subunit [K03040; EC 2.7.7.6]
  rpoZ (HNE_0872): DNA-directed RNA polymerase, omega subunit [K03060; EC 2.7.7.6]
